Organism: Streptomyces venezuelae. Proteins placed by automatic annotation (unreviewed entries).

Member: 6-carboxytetrahydropterin synthase (EC 4.1.2.50). Genes: DEJ47_12770 (A0A5P2B9N6)
  7,8-dihydroneopterin 3'-triphosphate + H2O = 6-carboxy-5,6,7,8-tetrahydropterin + triphosphate + acetaldehyde + 2 H(+) [RHEA:27966]
Member: 7-carboxy-7-deazaguanine synthase (EC 4.3.99.3). Genes: queE (DEJ47_12775, A0A5P2B9W8)
  6-carboxy-5,6,7,8-tetrahydropterin + H(+) = 7-carboxy-7-carbaguanine + NH4(+) [RHEA:27974]

Pathway: 7-cyano-7-deazaguanine biosynthesis (purine metabolism) in Streptomyces venezuelae.
